Organism: Zea mays
Source: MapMan bin assignment (PLAZA 5.0)

Genes assigned to this bin (4):
- LOC100382609 (uncharacterized LOC100382609)
- Zm00001eb196190
- Zm00001eb146240
- Zm00001eb027680

MapMan bin: Cellular respiration > oxidative phosphorylation > cytochrome c reductase complex > component QCR9
Identifier: 2.4.3.8
Parent bin: Cellular respiration > oxidative phosphorylation > cytochrome c reductase complex
